One subsystem of AGORA2 Bacteroides pyogenes DSM20611, a genome-scale metabolic model of Bacteroides pyogenes DSM20611, version 2.01: 10 reactions and 14 genes.

reaction | equation | compartment | EC | gene rule | PMID
Acetoacetyl Coenzyme A:Acetate Coa-Transferase | Acetoacetate + ATP + CoA -> Acetoacetyl-CoA + AMP + Diphosphate | cytosol | 6.2.1.16 | unknown gene and (g.207059.CDS.1820 or g.207059.CDS.2149 or g.207059.CDS.2217 or g.207059.CDS.1363 or g.207059.CDS.471) | -
2-Methylisocitrate Dehydratase | (Z)-but-2-ene-1,2,3-tricarboxylate + H2O <-> (2S,3R)-3-hydroxybutane-1,2,3-tricarboxylate | cytosol | 4.2.1.99 | g.207059.CDS.1128 | -
Methylmalonyl-CoA mutase | Succinyl-CoA <-> (R)-methylmalonyl-CoA(5-) | cytosol | 5.4.99.2 | g.207059.CDS.822 or g.207059.CDS.255 | -
methylmalonyl-CoA epimerase | (R)-methylmalonyl-CoA(5-) <-> (S)-methylmalonyl-CoA(5-) | cytosol | 5.1.99.1 | g.207059.CDS.400 | -
S 2 Methyl 3 oxopropanoyl CoA pyruvate carboxyltransferase | (S)-methylmalonyl-CoA(5-) + Pyruvate <-> Oxaloacetate + Propanoyl-CoA | cytosol | - | g.207059.CDS.1946 | -
Malonyl CoA pyruvate carboxytransferase | Malonyl-CoA + Pyruvate <-> Acetyl-CoA + Oxaloacetate | cytosol | - | g.207059.CDS.1946 | -
Phosphate acetyltransferase | phosphate + Propanoyl-CoA -> CoA + Propanoyl phosphate | cytosol | 2.3.1.8 | g.207059.CDS.2513 | -
Propionate kinase | ADP + Propanoyl phosphate <-> ATP + Propionate | cytosol | 2.7.2.1 | g.207059.CDS.2671 | -
3-Oxopropanoate:NADP+ oxidoreductase (decarboxylating, CoA-acetylating) | CoA + 3-oxopropanoate + NADP+ <-> H+ + Malonyl-CoA + NADPH | cytosol | - | g.207059.CDS.2273 | -
2-Oxobutanoate formate lyase | 2-Oxobutanoate + CoA -> Formate + Propanoyl-CoA | cytosol | 2.3.1.54 | g.207059.CDS.1139 | -

Genes: g.207059.CDS.1820, g.207059.CDS.2149, g.207059.CDS.2217, g.207059.CDS.1363, g.207059.CDS.471, g.207059.CDS.1946, g.207059.CDS.1128, g.207059.CDS.400, g.207059.CDS.822, g.207059.CDS.255, g.207059.CDS.2273, g.207059.CDS.1139, g.207059.CDS.2671, g.207059.CDS.2513

Subsystem: Propanoate metabolism